Organism: Lactobacillus acetotolerans. Proteins placed by automatic annotation (unreviewed entries).

Sub-pathway: sn-glycerol 3-phosphate from glycerol
Step 1 of 1: glycerol kinase (EC 2.7.1.30). Genes: glpK (LBAT_0779, A0A0D6A2Y2), glpK (LBAT_1524, A0A0D6A523)
  glycerol + ATP = sn-glycerol 3-phosphate + ADP + H(+) [RHEA:21644]

Pathway: glycerol degradation via glycerol kinase pathway (polyol metabolism) in Lactobacillus acetotolerans.
